EMBL GEMs Sanguibacter gelidistatuariae ISLP 3: genome-scale metabolic model of Sanguibacter gelidistatuariae ISLP 3
Built automatically with CarveMe from the RefSeq genome (Machado et al. 2018, PMID 30192979).

The model has 1473 reactions, 1054 metabolites and 771 genes. Metabolites by compartment: cytosol 732, periplasm 173, extracellular space 149.
The model file names no subsystems; reactions are grouped by the subsystem or pathway that their identifiers have in BiGG, VMH, KEGG or MetaCyc, so a group may be only a fragment of its pathway.

Subsystems (reactions, genes):
- Exchange and demand reactions: 148, 0
- Transport, Inner Membrane: 109, 65
- Cell Envelope Biosynthesis: 104, 40
- Cofactor and Prosthetic Group Biosynthesis: 103, 92
- Glycerophospholipid metabolism: 101, 12
- Nucleotide Salvage Pathway: 96, 56
- Alternate Carbon Metabolism: 81, 81
- Transport: 81, 91
- Transport, Outer Membrane Porin: 69, 3
- Membrane Lipid Metabolism: 52, 11
- Inorganic Ion Transport and Metabolism: 39, 24
- Transport, extracellular: 27, 22
- Arginine and proline metabolism: 23, 20
- Purine and Pyrimidine Biosynthesis: 22, 25
- Tyrosine, Tryptophan, and Phenylalanine Metabolism: 19, 21
- Glycolysis / Gluconeogenesis: 19, 30
- Oxidative Phosphorylation: 18, 30
- Methionine Metabolism: 17, 15
- Reactions with no subsystem: 17, 10
- Valine, leucine, and isoleucine metabolism: 15, 13
- Citric Acid Cycle: 15, 20
- Threonine and Lysine Metabolism: 13, 18
- Folate Metabolism: 12, 8
- Pentose phosphate pathway: 11, 12
- Transport, Outer Membrane: 10, 3
- Histidine metabolism: 10, 10
- Murein Biosynthesis: 10, 4
- Cysteine Metabolism: 9, 15
- Murein Recycling: 9, 4
- Alanine and Aspartate Metabolism: 8, 7
- Glycine and Serine Metabolism: 8, 11
- Pyruvate metabolism: 7, 8
- Glutamate metabolism: 7, 8
- 4 hydroxyphenylacetate catabolism: 6, 3
- PHAs Metabolism: 6, 1
- Phosphate and sulfur: 6, 1
- Aromatic Compounds Degradation, B Ketoadipate pathway: 5, 1
- Carbohydrates and related molecules: 5, 4
- Lipids: 4, 2
- Butanoate metabolism: 4, 3
- Amino Acid Metabolism: 4, 7
- Redox Metabolism: 4, 7
- Sulfur metabolism: 4, 4
- Methylglyoxal Metabolism: 4, 5
- Polyprenyl Metabolism: 4, 1
- Galactose metabolism: 4, 3
- Xylan Metabolism: 4, 2
- Anaplerotic Reactions: 4, 5
- Lipopolysaccharide Biosynthesis / Recycling: 4, 0
- Fatty Acid Degradation: 3, 3
- Vitamins and Cofactor Biosynthesis: 3, 3
- Nucleotide Metabolism: 3, 3
- TCA cycle: 3, 4
- Glycerolipid metabolism: 3, 3
- Starch and sucrose metabolism: 3, 5
- Membrane bioenergetics: 3, 1
- Pyrimidine metabolism: 3, 3
- Fatty acid activation: 3, 3
- Fructose and mannose metabolism: 3, 3
- Glyoxylate Metabolism: 3, 2
- Glycine, serine, alanine, and threonine metabolism: 3, 2
- Mannan Metabolism: 3, 1
- Glycolysis: 2, 2
- Tyrosine metabolism: 2, 1
- Amino acids and related molecules: 2, 2
- Glycerolipid Synthesis: 2, 1
- Riboflavin metabolism: 2, 2
- Central Metabolism: 2, 7
- Glycine, serine and threonine metabolism: 2, 1
- Glucan Metabolism: 2, 2
- Glyoxylate and dicarboxylate metabolism: 2, 3
- Nitrogen metabolism: 2, 2
- Channel-type facilitator: 2, 5
- Sugar Metabolism: 2, 2
- Energy Metabolism: 2, 3
- NAD Metabolism: 2, 1
- Biomass and maintenance functions: 2, 3
- Gluconeogenesis: 2, 2
- Respiration: 2, 2
- Cofactor Metabolism: 2, 2
- Benzoate degradation: 1, 2
- Urea cycle and metabolism of amino groups: 1, 1
- Aminosugars metabolism: 1, 1
- Propanoate metabolism: 1, 3
- Nucleotides and nucleic acids: 1, 0
- IMP Biosynthesis: 1, 3
- Ubiquinone Biosynthesis: 1, 1
- Cellulose Metabolism: 1, 1
- Transport, ABC system: 1, 0
- Alternate Carbon and Nitrogen source, Amines and Polyamines Metabolism: 1, 1
- Folate biosynthesis: 1, 0
- UTP/CTP de novo Synthesis: 1, 1
- Fatty Acid Metabolism: 1, 1
- Putative Transporters: 1, 0
- One carbon pool by folate: 1, 1
- Anaplerotic Pathway: 1, 0
- Laminarine Metabolism: 1, 2
- Inositol phosphate metabolism: 1, 1
- 1 2 Propanediol Catabolism: 1, 1
- Inositol Metabolism: 1, 1
- Nicotinate and nicotinamide metabolism: 1, 1
- Purine metabolism: 1, 1
- Other: 1, 0
- CoA Biosynthesis: 1, 1
- Alternate Carbon source: 1, 0
- Pentose and glucuronate interconversions: 1, 1
- Nucleotides: 1, 2
- Secondary transporters: 1, 0
- Glycogen and sucrose metabolism: 1, 1
- Alanine, aspartate and glutamate metabolism: 1, 1
- Oxidoreduction of electron transfer metabolites: 1, 1
- SUCC transport: 1, 1
- Lipopolysaccharide biosynthesis: 1, 1
- Cofactor and Prosthetic Group Metabolism: 1, 4
- Tryptophan metabolism: 1, 2
- Aminosugar metabolism: 1, 2
- UREA CYCLE: 1, 3

Biomass reaction Biomass reaction: 0.000215957 10-Formyltetrahydrofolate + 0.497466 L-Alanine + 0.000215957 S-Adenosyl-L-methionine + 0.286451 L-Arginine + 0.233442 L-Asparagine + 0.233442 L-Aspartate + 52.4155 ATP + 0.00504062 Calcium + 0.00504062 Chloride + 0.000557809 Coenzyme A + 9.68419e-05 Co2+ + 0.129292 CTP + 0.000686609 Cu2+ + 0.0886878 L-Cysteine + 0.0253397 DATP + 0.0261638 DCTP + 0.0261638 DGTP + 0.0253397 DTTP + 0.000215957 Flavin adenine dinucleotide oxidized + 0.00650293 Fe2+ + 0.00756142 Fe3+ + 0.254849 L-Glutamine + 0.254849 L-Glutamate + 0.59329 Glycine + 0.208303 GTP + 47.0666 H2O + 0.0917461 L-Histidine + 0.281354 L-Isoleucine + 0.189029 Potassium + 0.436303 L-Leucine + 0.332324 L-Lysine + 0.148832 L-Methionine + 0.00840103 Magnesium + 0.000215957 5,10-Methylenetetrahydrofolate + 0.000669178 Mn2+ + 9.68419e-05 Menaquinol 8 + 0.00177318 Nicotinamide adenine dinucleotide + 0.000432883 Nicotinamide adenine dinucleotide phosphate + 0.179414 L-Phenylalanine + 0.214074 L-Proline + 0.000215957 Pyridoxal 5'-phosphate + 0.000215957 Riboflavin + 0.208977 L-Serine + 0.004201 Sulfate + 0.000215957 5,6,7,8-Tetrahydrofolate + 0.000215957 Thiamine diphosphate + 0.245675 L-Threonine + 0.0550478 L-Tryptophan + 0.133541 L-Tyrosine + 0.0968419 Undecaprenyl-diphospho-N-acetylmuramoyl-(N-acetylglucosamine)-L-ala-D-glu-meso-2,6-diaminopimeloyl-D-ala-D-ala + 0.139553 UTP + 0.409798 L-Valine + 0.000330231 Zinc => 52.2462 ADP + 52.2462 H+ + 52.242 Phosphate + 0.749462 Diphosphate